1-deoxy-D-xylulose 5-phosphate biosynthesis in Maritimibacter fusiformis

Class: Metabolic intermediate biosynthesis. Proteins placed by automatic annotation (unreviewed entries).

Sub-pathway: 1-deoxy-D-xylulose 5-phosphate from D-glyceraldehyde 3-phosphate and pyruvate
Step 1 of 1: 1-deoxy-D-xylulose-5-phosphate synthase (EC 2.2.1.7). Genes: dxs (FVF75_16280, A0A5D0RA95)
  D-glyceraldehyde 3-phosphate + pyruvate + H(+) = 1-deoxy-D-xylulose 5-phosphate + CO2 [RHEA:12605]
